FMN biosynthesis in Yersinia thracica

Class: Cofactor biosynthesis. Proteins placed by automatic annotation (unreviewed entries).

Sub-pathway: FMN from riboflavin (ATP route)
Step 1 of 1: riboflavin kinase (EC 2.7.1.26); FAD synthase (EC 2.7.7.2). Genes: b0025 (ERS008472_01730, A0A0T9PAV6)
  riboflavin + ATP = FMN + ADP + H(+) [RHEA:14357]
  FMN + ATP + H(+) = FAD + diphosphate [RHEA:17237]
